Organism: Lonicera japonica
Source: MapMan bin assignment (PLAZA 5.0)

Genes assigned to this bin (5):
Lj4C250G11, Lj1A1142T61, Lj2A354T54, Lj3A938T45, Lj7C649T3

MapMan bin: Vesicle trafficking > post-Golgi trafficking > vesicle tethering > RAB-GTPase activities > F-class RAB GTPase
Identifier: 22.3.4.1.6
Parent bin: Vesicle trafficking > post-Golgi trafficking > vesicle tethering > RAB-GTPase activities
